EMBL GEMs Geobacter daltonii FRC 32: Vitamins and Cofactor Biosynthesis
Organism: Geobacter daltonii FRC 32
14 reactions and 14 genes.
The model file names no subsystems; reactions are grouped by the subsystem or pathway that their identifiers have in BiGG, VMH, KEGG or MetaCyc, so a group may be only a fragment of its pathway.

- Coenzyme A + H2O → 2 H+ + Pantetheine 4'-phosphate + Adenosine 3',5'-bisphosphate in the cytosol. Acyl Carrier Protein Synthase (EC 3.6.1.-), encoded by WP_012645454.1.
- Chorismate + H+ + IMP + Phosphoenolpyruvate → CO2 + 2 Phosphate + Pyruvate + Futalosine in the cytosol. Futalosine synthase, encoded by WP_012648125.1.
- H2O + Futalosine → Hypoxanthine + De-hypoxanthine futalosine in the cytosol. Futalosine hydrolase (EC 3.2.2.26), encoded by WP_012645989.1.
- 2 S-Adenosyl-L-methionine + 2 Flavodoxin reduced + De-hypoxanthine futalosine → 2 5'-Deoxyadenosine + 2 Flavodoxin semi oxidized + 2 L-Methionine + Cyclic de-hypoxanthine futalosine in the cytosol. Dehypoxanthinylfutalosine cyclase, encoded by WP_012645515.1 or WP_012645516.1.
- Cyclic de-hypoxanthine futalosine → 1,4-Dihydroxy-2-naphthoate + D-Glyceraldehyde in the cytosol. 1,4-dihydroxy-6-naphthoate synthase, encoded by WP_012645990.1.
- 4-Amino-5-hydroxymethyl-2-methylpyrimidine + CTP → 4-Amino-2-methyl-5-phosphomethylpyrimidine + CDP + H+ in the cytosol. Hydroxymethylpyrimidine kinase (CTP), encoded by WP_012646507.1.
- 4-Amino-5-hydroxymethyl-2-methylpyrimidine + UTP → 4-Amino-2-methyl-5-phosphomethylpyrimidine + H+ + UDP in the cytosol. Hydroxymethylpyrimidine kinase (UTP), encoded by WP_012646507.1.
- 4-Amino-5-hydroxymethyl-2-methylpyrimidine + GTP → 4-Amino-2-methyl-5-phosphomethylpyrimidine + GDP + H+ in the cytosol. Hydroxymethylpyrimidine kinase (GTP), encoded by WP_012646507.1.
- Flavin adenine dinucleotide reduced + H+ + 5,10-Methylenetetrahydrofolate → 5-Methyltetrahydrofolate + Flavin adenine dinucleotide oxidized in the cytosol. 5,10-methylenetetrahydrofolate reductase (FADH2) (EC 1.7.99.5), encoded by WP_012646004.1 or WP_012646888.1.
- D-4'-Phosphopantothenate + CTP + L-Cysteine → N-((R)-4-Phosphopantothenoyl)-L-cysteine + CDP + H+ + Phosphate in the cytosol. Phosphopantothenate-cysteine ligase (EC 6.3.2.5), encoded by WP_012648596.1.
- 2 S-Adenosyl-L-methionine + Coproporphyrinogen III + 2 Nicotinamide adenine dinucleotide phosphate - reduced + 2 Ferredoxin (oxidized form 4:2) → 2 CO2 + 2 5'-Deoxyadenosine + 2 H+ + 2 L-Methionine + 2 Nicotinamide adenine dinucleotide phosphate + Protoporphyrinogen IX + 2 Ferredoxin (reduced form 4:2) in the cytosol. Oxygen Independent coproporphyrinogen-III oxidase, encoded by WP_012646193.1.
- 2-C-methyl-D-erythritol 2,4-cyclodiphosphate + H+ + Ferredoxin (reduced form 4:2) → 1-hydroxy-2-methyl-2-(E)-butenyl 4-diphosphate + H2O + Ferredoxin (oxidized form 4:2) in the cytosol. 2C-methyl-D-erythritol 2,4 cyclodiphosphate dehydratase, encoded by WP_041267521.1.
- 3 Menaquinone 8 + Protoporphyrinogen IX → 3 Menaquinol 8 + Protoporphyrin in the cytosol. Protoporphyrinogen oxidase (anaerobic, menaquinone), encoded by WP_012645449.1.
- 3 Flavin adenine dinucleotide oxidized + Protoporphyrinogen IX → 3 Flavin adenine dinucleotide reduced + Protoporphyrin in the cytosol. Protoporphyrinogen oxidase (anaerobic, FAD), encoded by WP_012648780.1.